XMP biosynthesis via de novo pathway in Candidatus Protofrankia datiscae

Class: Purine metabolism. Proteins placed by automatic annotation (unreviewed entries).

Sub-pathway: XMP from IMP
Step 1 of 1: IMP dehydrogenase (EC 1.1.1.205). Genes: guaB (FsymDg_3909, F8AUY1)
  IMP + NAD(+) + H2O = XMP + NADH + H(+) [RHEA:11708]
